Polycyclic aromatic hydrocarbon degradation - Pseudomonas kurunegalensis
KEGG pathway pkk00624
Organism: Pseudomonas kurunegalensis (Prokaryotes > Bacteria > other Gammaproteobacteria > Pseudomonas)
Genes are placed on KEGG's reference pathway by orthology. The organism may not use every step.
Class: Metabolism > Xenobiotics biodegradation and metabolism

## Reactions
3,4-Dihydroxybenzoate => 3-Carboxy-cis,cis-muconate. 3,4-Dihydroxybenzoate + Oxygen <=> 3-Carboxy-cis,cis-muconate (R01631, EC 1.13.11.3). Catalysed by protocatechuate 3,4-dioxygenase, alpha subunit: pcaG (QQ992_24045); protocatechuate 3,4-dioxygenase, beta subunit: pcaH (QQ992_24050).
Salicylate => Catechol. Salicylate + Oxygen + NADH + H+ <=> Catechol + CO2 + NAD+ + H2O (R00818, EC 1.14.13.1). Catalysed by salicylate hydroxylase: salA (QQ992_18065).
1-Hydroxy-2-naphthoate <=> Naphthalene-1,2-diol. 1-Hydroxy-2-naphthoate + NADH + H+ + Oxygen <=> Naphthalene-1,2-diol + CO2 + NAD+ + H2O (R05632, EC 1.14.13.1). Catalysed by salicylate hydroxylase: salA.

## Compounds on the reference map, across all species
Catechol; 3,4-Dihydroxybenzoate; 3-Hydroxybenzoate; Salicylate; 3-Carboxy-cis,cis-muconate; 3-(2-Hydroxyphenyl)propanoate; Indanone; Phthalate; Dihydrocoumarin; Naphthalene-1,2-diol; 2-Carboxybenzaldehyde; Phenanthrene-3,4-diol; 1-Hydroxy-2-naphthoate; 3,4-Dihydroxyphthalate; 4,5-Dihydroxyphthalate; (+)-cis-3,4-Dihydrophenanthrene-3,4-diol; 4-Carboxy-2-hydroxymuconate semialdehyde; cis-4,5-Dihydroxycyclohexa-1(6),2-diene-1,2-dicarboxylate; (3S,4R)-3,4-Dihydroxycyclohexa-1,5-diene-1,4-dicarboxylate; Terephthalate; 4-Hydroxyphthalate; Fluoren-9-ol; Fluoren-9-one; Benzo[a]pyrene; Fluorene; 3,4-Dihydroxyfluorene; 2-Hydroxy-4-(1-oxo-1,3-dihydro-2H-inden-2-ylidene)-but-2-enoic acid; 2-Formyl-1-indanone; 3-Hydroxy-1-indanone; (+)-(3S,4R)-cis-3,4-Dihydroxy-3,4-dihydrofluorene; 3,4-Dihydroxy-3,4-dihydro-9-fluorenone; 4-Hydroxy-9-fluorenone; 1,2-Dihydroxyfluorene; 2-Hydroxy-4-(2-oxo-1,3-dihydro-2H-inden-1-ylidene)but-2-enoic acid; 1-Formyl-2-indanone; 2-Indanone; 3-Isochromanone; Phenanthrene; 2-Hydroxy-2H-benzo[h]chromene-2-carboxylate; cis-4-(1'-Hydroxynaphth-2'-yl)-2-oxobut-3-enoate; 1-Hydroxy-2-naphthaldehyde; trans-9(S),10(S)-Dihydrodiolphenanthrene; Phenanthrene-9,10-oxide; 9-Hydroxyphenanthrene; Phenanthrene-1,2-oxide; 1-Phenanthrol; 1-Methoxyphenanthrene; Anthracene; Pyrene; 1-Hydroxypyrene; (3Z)-4-(2-Carboxyphenyl)-2-oxobut-3-enoate; Anthracene-cis-1,2-dihydrodiol; 1,2-Anthracenediol; Anthracene-9,10-dihydrodiol; 9,10-Dihydroxyanthracene; Anthraquinone; 1-Methoxy-2-hydroxyanthracene; 3-(2-Carboxyvinyl)naphthalene-2-carboxylic acid; 4-(3-Hydroxy-2-naphthyl)-2-oxobut-3-enoic acid; 6,7-Benzocoumarin; 3-Hydroxy-2-naphthoate; 2,3-Dihydroxynaphthalene; 3-[6-(Carboxymethylene)cyclohexa-2,4-dien-1-ylidene]-2-oxopropanate; 1,2-Dihydrophthalic acid; 1-Hydro-1,1a-dihydroxy-9-fluorenone; 2,3-Dihydroxy-2'-carboxybiphenyl; 2-Hydroxy-6-oxo-6-(2-carboxyphenyl)-hexa-2,4-dienoate; cis-4,5-Dihydroxy-4,5-dihydropyrene; 4,5-Dihydroxypyrene; Pyrene-4,5-dione; Phenanthrene-4,5-dicarboxylate; Phenanthrene-4-carboxylate; Pyrene-4,5-oxide; trans-4,5-Dihydroxy-4,5-dihydropyrene; cis-3,4-Phenanthrenedihydrodiol-4-carboxylate; Pyrene-1,6-dione; Pyrene-1,8-dione; 1-Methoxypyrene; 1,6-Dimethoxypyrene; 1-Hydroxy-6-methoxypyrene; 1-Methoxypyrene-6,7-oxide; 1,6-Dihydroxypyrene; 1,8-Dihydroxypyrene; 1-Hydroxypyrene-6,7-oxide; 1-Hydroxypyrene-7,8-oxide; Pyrene-1,2-oxide; 1-Pyrenylsulfate; Benzo[a]pyrene-cis-4,5-dihydrodiol; cis-4-(7-Hydroxtpyren-8-yl)-2-oxobut-3-enoate; cis-4-(8-Hydroxypyren-7-yl)-2-oxobut-3-enoate; 7,8-Dihydropyrene-8-carboxylate; 7,8-Dihydropyrene-7-carboxylate; Benzo[a]pyrene-cis-7,8-dihydrodiol; Benzo[a]pyrene-cis-9,10-dihydrodiol; 4,5-Chrysenedicarboxylate; 9,10-Dihydroxybenzo[a]pyrene; 4,5-Dihydroxybenzo[a]pyrene; 11,12-Dihydroxybenzo[a]pyrene; 10-Oxabenzo[def]chrysen-9-one; 5-Chrysenecarboxylate; 4-Chrysenecarboxylate; Benzo[a]pyrene-cis-11,12-dihydrodiol; Benzo[a]pyrene-trans-11,12-dihydrodiol; Benzo[a]pyrene-11,12-epoxide; Phthalate 3,4-cis-dihydrodiol; 4-(2-Hydroxyethoxycarbonyl)benzoate; Poly(ethylene terephthalate)

## Related pathways
Benzoate degradation; Naphthalene degradation
